Alpha-ribazole biosynthesis in Andreesenella acetica

Class: Nucleoside biosynthesis. Proteins placed by automatic annotation (unreviewed entries).

Sub-pathway: alpha-ribazole from 5,6-dimethylbenzimidazole
Step 1 of 2: nicotinate-nucleotide--dimethylbenzimidazole phosphoribosyltransferase (EC 2.4.2.21). Genes: cobT (CACET_c19190, A0A0D8IEV1)
  5,6-dimethylbenzimidazole + nicotinate beta-D-ribonucleotide = alpha-ribazole 5'-phosphate + nicotinate + H(+) [RHEA:11196]
